# Ubiquinone and other terpenoid-quinone biosynthesis - Rothia aeria
KEGG pathway raj00130
Organism: Rothia aeria (Prokaryotes > Bacteria > Actinomycetota > Rothia)
Derived from the reference map by orthology, which does not show that the pathway is active here.
Class: Metabolism > Metabolism of cofactors and vitamins

Ubiquinone (UQ), also called coenzyme Q, and plastoquinone (PQ) are electron carriers in oxidative phosphorylation and photosynthesis, respectively. The quinoid nucleus of ubiquinone is derived from the shikimate pathway; 4-hydroxybenzoate is directly formed from chorismate in bacteria, while it can be formed from either chorismate or tyrosine in yeast. The following biosynthesis of terpenoid moiety involves reactions of prenylation, decarboxylation, and three hydroxylations alternating with three methylations. The order of these reactions are somewhat different between bacteria and yeast. Phylloquinone (vitamin K1), menaquinone (vitamin K2), and tocopherol (vitamin E) are fat-soluble vitamins. Phylloquinone is a compound present in all photosynthetic plants serving as a cofactor for photosystem I-mediated electron transport. Menaquinone is an obligatory component of the electron-transfer pathway in bacteria.

Menaquinone biosynthesis, chorismate (+ polyprenyl-PP) => menaquinol (module M00116, partly present)
(1) Chorismate <=> Isochorismate (R01717, EC 5.4.4.2). Catalysed by isochorismate synthase: RA11412_0134.
(2) Isochorismate => 2-Succinyl-5-enolpyruvyl-6-hydroxy-3-cyclohexene-1-carboxylate. Reaction R08165. No gene is listed for this step.
(3) 2-Succinyl-5-enolpyruvyl-6-hydroxy-3-cyclohexene-1-carboxylate => (1R,6R)-6-Hydroxy-2-succinylcyclohexa-2,4-diene-1-carboxylate. Reaction R08166. No gene is listed for this step.
(4) (1R,6R)-6-Hydroxy-2-succinylcyclohexa-2,4-diene-1-carboxylate => 2-Succinylbenzoate. 2-Succinylbenzoate + H2O <=> (1R,6R)-6-Hydroxy-2-succinylcyclohexa-2,4-diene-1-carboxylate (R04031, EC 4.2.1.113). Catalysed by o-succinylbenzoate synthase: RA11412_2693.
(5) 2-Succinylbenzoate => 2-Succinylbenzoyl-CoA. ATP + 2-Succinylbenzoate + CoA <=> AMP + Diphosphate + 2-Succinylbenzoyl-CoA (R04030, EC 6.2.1.26). Catalysed by o-succinylbenzoate---CoA ligase: RA11412_2728.
(6) 2-Succinylbenzoyl-CoA <=> 1,4-Dihydroxy-2-naphthoyl-CoA. 2-Succinylbenzoyl-CoA <=> 1,4-Dihydroxy-2-naphthoyl-CoA + H2O (R07263, EC 4.1.3.36). Catalysed by naphthoate synthase: RA11412_2726, RA11412_2727.
(7) 1,4-Dihydroxy-2-naphthoyl-CoA => 1,4-Dihydroxy-2-naphthoate. Reaction R07262. No gene is listed for this step.
(8) 1,4-Dihydroxy-2-naphthoate + all-trans-Polyprenyl diphosphate => Demethylmenaquinol. all-trans-Polyprenyl diphosphate + 1,4-Dihydroxy-2-naphthoate <=> Demethylmenaquinol + Diphosphate + CO2 (R10757, EC 2.5.1.74). Catalysed by 1,4-dihydroxy-2-naphthoate polyprenyltransferase: RA11412_2730.
(9) Demethylmenaquinol => Menaquinol. Demethylmenaquinol + S-Adenosyl-L-methionine <=> Menaquinol + S-Adenosyl-L-homocysteine (R09736, EC 2.1.1.163). Catalysed by demethylmenaquinone methyltransferase / 2-methoxy-6-polyprenyl-1,4-benzoquinol methylase: RA11412_2682.

Further reactions
- 2-Methoxy-6-all-trans-polyprenyl-1,4-benzoquinol => 5-Methoxy-2-methyl-3-(all-trans-polyprenyl)benzene-1,4-diol. S-Adenosyl-L-methionine + 2-Methoxy-6-all-trans-polyprenyl-1,4-benzoquinol <=> S-Adenosyl-L-homocysteine + 5-Methoxy-2-methyl-3-(all-trans-polyprenyl)benzene-1,4-diol (R09737, EC 2.1.1.201). Catalysed by demethylmenaquinone methyltransferase / 2-methoxy-6-polyprenyl-1,4-benzoquinol methylase: RA11412_2682.
- 2-Polyprenyl-6-methoxy-1,4-benzoquinone + S-Adenosyl-L-methionine <=> 2-Polyprenyl-3-methyl-6-methoxy-1,4-benzoquinone + S-Adenosyl-L-homocysteine (R08774). Catalysed by demethylmenaquinone methyltransferase / 2-methoxy-6-polyprenyl-1,4-benzoquinol methylase: RA11412_2682.
